Coenzyme F0 biosynthesis in Streptomyces glebosus

Class: Cofactor biosynthesis. Proteins placed by automatic annotation (unreviewed entries).

Member: 5-amino-6-(D-ribitylamino)uracil--L-tyrosine 4-hydroxyphenyl transferase (EC 2.5.1.147); 7,8-didemethyl-8-hydroxy-5-deazariboflavin synthase (EC 4.3.1.32). Genes: fbiC (Sgleb_43010, A0A640SZC3)
  5-amino-6-(D-ribitylamino)uracil + L-tyrosine + S-adenosyl-L-methionine = 5-amino-5-(4-hydroxybenzyl)-6-(D-ribitylimino)-5,6-dihydrouracil + 2-iminoacetate + 5'-deoxyadenosine + L-methionine + H(+) [RHEA:55200]
  5-amino-5-(4-hydroxybenzyl)-6-(D-ribitylimino)-5,6-dihydrouracil + S-adenosyl-L-methionine = 7,8-didemethyl-8-hydroxy-5-deazariboflavin + 5'-deoxyadenosine + L-methionine + NH4(+) + H(+) [RHEA:55204]
